Pathway: Virion - Hepatitis viruses - Pseudophryne corroboree (corroboree frog)
KEGG pathway pcob03272
Organism: Pseudophryne corroboree (corroboree frog) (Eukaryotes > Animals > Amphibians > Anura)
Genes are placed on KEGG's reference pathway by orthology. The organism may not use every step.
Class: Genetic Information Processing > Information processing in viruses

[Genes]
- 134965131: claudin-16-like [K06087]
- 135050067: claudin-3-like [K06087]
- CLDN5 (135070464): claudin-5 [K06087]
- 134902637: occludin [K06088]
- TSG101 (134970343): ESCRT-I complex subunit TSG101 [K12183]
- CHMP1B (134949669): charged multivesicular body protein 1 [K12197]
- CHMP1A (134969504): charged multivesicular body protein 1 [K12197]
- 134969491: vacuolar protein sorting-associated protein IST1 [K19476]
